# Butanoate metabolism - Lactococcus petauri
KEGG pathway lpet00650
Organism: Lactococcus petauri (Prokaryotes > Bacteria > Bacilli > Lactococcus)
Projected from a reference pathway through KEGG orthologs, so not all of it need apply to this organism.
Class: Metabolism > Carbohydrate metabolism

## Reactions
Acetyl-CoA <=> Acetoacetyl-CoA. 2 Acetyl-CoA <=> CoA + Acetoacetyl-CoA (R00238, EC 2.3.1.9). Catalysed by acetyl-CoA C-acetyltransferase: thlA (lgb_01252).
Acetoacetyl-CoA + Acetyl-CoA => (S)-3-Hydroxy-3-methylglutaryl-CoA. (S)-3-Hydroxy-3-methylglutaryl-CoA + CoA <=> Acetyl-CoA + H2O + Acetoacetyl-CoA (R01978, EC 2.3.3.10). Catalysed by hydroxymethylglutaryl-CoA synthase: mvaS (lgb_01253).
L-Glutamate => 4-Aminobutanoate. L-Glutamate <=> 4-Aminobutanoate + CO2 (R00261, EC 4.1.1.15). Catalysed by glutamate decarboxylase: gadB (lgb_01597).
Pyruvate => Acetyl-CoA. Acetyl-CoA + Formate <=> CoA + Pyruvate (R00212, EC 2.3.1.54). Catalysed by formate C-acetyltransferase: pflB (lgb_00362).
Pyruvate => (S)-2-Acetolactate. (S)-2-Acetolactate + CO2 <=> 2 Pyruvate (R00226, EC 2.2.1.6). Catalysed by acetolactate synthase I/II/III large subunit: alsS (lgb_01091).
(S)-2-Acetolactate => (R)-Acetoin. (S)-2-Acetolactate <=> (R)-Acetoin + CO2 (R02948, EC 4.1.1.5). Catalysed by acetolactate decarboxylase: aldC_1 (lgb_00881), aldC_2 (lgb_01057).
Pyruvate => Acetyl-CoA. 2 Reduced ferredoxin + Acetyl-CoA + CO2 + 2 H+ <=> 2 Oxidized ferredoxin + Pyruvate + CoA (R01196, EC 1.2.7.1). Catalysed by pyruvate-ferredoxin/flavodoxin oxidoreductase: lgb_00309.
Butanal => Butanoyl-CoA. Butanal + CoA + NAD+ <=> Butanoyl-CoA + NADH + H+ (R01172, EC 1.2.1.10). Catalysed by acetaldehyde dehydrogenase / alcohol dehydrogenase: adhE (lgb_01919).

## Compounds on the reference map, across all species
Pyruvate; Acetyl-CoA; L-Glutamate; 2-Oxoglutarate; Succinate; Succinyl-CoA; Fumarate; Methanol; Butanoyl-CoA; Acetoacetate; Acetone; Succinate semialdehyde; Butanoic acid; Acetoacetyl-CoA; 4-Aminobutanoate; (S)-3-Hydroxy-3-methylglutaryl-CoA; (R)-Malate; Diacetyl; (R)-Acetoin; Crotonoyl-CoA; 4-Hydroxybutanoic acid; (R)-3-Hydroxybutanoate; (S)-3-Hydroxybutanoyl-CoA; Maleic acid; Butanal; (S)-Acetoin; Propan-2-ol; Vinylacetyl-CoA; Glutaconyl-1-CoA; Butanoylphosphate; 2-Hydroxyglutarate; (R,R)-Butane-2,3-diol; (S,S)-Butane-2,3-diol; 2-Hydroxyglutaryl-CoA; (R)-3-Hydroxybutanoyl-CoA; (R)-3-((R)-3-Hydroxybutanoyloxy)butanoate; (S)-2-Acetolactate; 1-Butanol; Poly-beta-hydroxybutyrate; 3-Butynoate; 3-Butyn-1-al; 3-Butyn-1-ol; 4-Hydroxybutyryl-CoA; Methyl acetate; meso-2,3-Butanediol; Propane; Butane

## Related pathways
Glycolysis / Gluconeogenesis; Citrate cycle (TCA cycle); Alanine, aspartate and glutamate metabolism; Arginine and proline metabolism; Pyruvate metabolism; Vitamin B6 metabolism
